One subsystem of EMBL GEMs Rothia nasimurium PT 32, a genome-scale metabolic model of Rothia nasimurium PT 32: 3 reactions and 7 genes.
The model file names no subsystems; reactions are grouped by the subsystem or pathway that their identifiers have in BiGG, VMH, KEGG or MetaCyc, so a group may be only a fragment of its pathway.

reaction | equation | compartment | EC | gene rule | PMID
Inositol 2-dehydrogenase | Myo-Inositol + NAD+ -> H+ + NADH + 2-Inosose | cytosol | 1.1.1.18 | WP_083092447.1 or WP_083092453.1 | -
3-oxoacid CoA-transferase (Succinyl-CoA: acetoacetate) | Acetoacetate + Succinyl-CoA -> Acetoacetyl-CoA + Succinate | cytosol | 2.8.3.5 | WP_083093242.1 or (WP_083093240.1 and WP_083093242.1) | -
Fumarate reductase / succinate dehydrogenase (irreversible) (periplasmic, membrane potential dissipating) | Menaquinone 8 [cytosol] + Succinate [cytosol] + 2 H+ [periplasm] -> Fumarate [cytosol] + 2 H+ [cytosol] + Menaquinol 8 [cytosol] | several | - | WP_083092337.1 and WP_083092339.1 and WP_083092341.1 | -

Subsystem: Central Metabolism